# O-Antigen nucleotide sugar biosynthesis - Candidatus Mycobacterium methanotrophicum
KEGG pathway mmeh00541
Organism: Candidatus Mycobacterium methanotrophicum (Prokaryotes > Bacteria > Actinomycetota > Mycobacterium)
The steps and any description are KEGG's general ones. This genome's genes are matched to them by orthology.
Only part of this genome's gene assignments is listed here.
Class: Metabolism > Glycan biosynthesis and metabolism

[dTDP-L-Rha biosynthesis, Glc-1P => dTDP-L-Rha (module M00793, complete in this genome)]
(1) D-Glucose 1-phosphate => dTDP-glucose. dTTP + D-Glucose 1-phosphate <=> Diphosphate + dTDP-glucose (R02328, EC 2.7.7.24). Catalysed by glucose-1-phosphate thymidylyltransferase: rfbA (M5I08_22755).
(2) dTDP-glucose => dTDP-4-oxo-6-deoxy-D-glucose. dTDP-glucose <=> dTDP-4-oxo-6-deoxy-D-glucose + H2O (R06513, EC 4.2.1.46). Catalysed by dTDP-glucose 4,6-dehydratase: rfbB (M5I08_21045).
(3) dTDP-4-oxo-6-deoxy-D-glucose <=> dTDP-4-dehydro-beta-L-rhamnose (R06514, EC 5.1.3.13). Catalysed by dTDP-4-dehydrorhamnose 3,5-epimerase: rfbC (M5I08_07660), rfbC (M5I08_21050).
(4) dTDP-4-dehydro-beta-L-rhamnose => dTDP-L-rhamnose. dTDP-L-rhamnose + NADP+ <=> dTDP-4-dehydro-beta-L-rhamnose + NADPH + H+ (R02777, EC 1.1.1.133). Catalysed by dTDP-4-dehydrorhamnose reductase: rfbD (M5I08_09035).

[Further reactions]
- Sedoheptulose 7-phosphate <=> D-glycero-beta-D-manno-Heptose 7-phosphate (R05645, EC 5.3.1.28). Catalysed by D-sedoheptulose 7-phosphate isomerase: M5I08_19095.
- Sedoheptulose 7-phosphate <=> D-glycero-alpha-D-manno-Heptose 7-phosphate (R09769, EC 5.3.1.28). Catalysed by D-sedoheptulose 7-phosphate isomerase: M5I08_19095.
- N-Acetyl-alpha-D-glucosamine 1-phosphate => UDP-N-acetyl-alpha-D-glucosamine. UTP + N-Acetyl-alpha-D-glucosamine 1-phosphate <=> Diphosphate + UDP-N-acetyl-alpha-D-glucosamine (R00416, EC 2.7.7.23). Catalysed by bifunctional UDP-N-acetylglucosamine pyrophosphorylase / glucosamine-1-phosphate N-acetyltransferase: glmU (M5I08_07630).

[Modules complete in this genome]
- dTDP-L-Rha biosynthesis, Glc-1P => dTDP-L-Rha (M00793)
